TRNA-queuosine biosynthesis in Pseudobacter ginsenosidimutans

Class: tRNA modification. Proteins placed by automatic annotation (unreviewed entries).

Member: tRNA-guanosine(34) preQ1 transglycosylase (EC 2.4.2.29). Genes: tgt (EV199_2772, A0A4Q7MSG7)
  7-aminomethyl-7-carbaguanine + guanosine(34) in tRNA = 7-aminomethyl-7-carbaguanosine(34) in tRNA + guanine [RHEA:24104]
Member: S-adenosylmethionine:tRNA ribosyltransferase-isomerase (EC 2.4.99.17). Genes: queA (EV199_4879, A0A4Q7ML26)
  7-aminomethyl-7-carbaguanosine(34) in tRNA + S-adenosyl-L-methionine = epoxyqueuosine(34) in tRNA + adenine + L-methionine + 2 H(+) [RHEA:32155]
Member: epoxyqueuosine reductase (EC 1.17.99.6). Genes: queG (EV199_5865, A0A4Q7MFE0)
  epoxyqueuosine(34) in tRNA + AH2 = queuosine(34) in tRNA + A + H2O [RHEA:32159]
